Organism: Quercus lobata

Inferred computationally, by protein orthology, from the curated rice pathway; names of forms and residue numbers follow that pathway's proteins.

Steps, following the curated links (steps without a link are placed after those that make their inputs):

Reaction 1: Conversion of arginine to ornithine
Inputs: H2O + L-Arg
Outputs: Urea + L-Orn
Location: mitochondrial matrix
Catalysed by: LOC115957797, arginase activity (EC 3.5.3.1)
Where:
  L-Arg = L-argininium(1+)
  L-Orn = L-ornithinium(1+)
Leads to: step 2

Reaction 2: Conversion of ornithine to glutamate g-semialdehyde
Inputs: L-Orn + 2OG
Outputs: L-Glu5S + L-Glu
Location: mitochondrial matrix
Catalysed by: DELTA-OAT, L-ornithine transaminase activity (EC 2.6.1.13)
Where:
  2OG = 2-oxoglutarate(2-)
  L-Glu5S = L-glutamic 5-semialdehyde zwitterion
  L-Glu = L-glutamate(1-)

Reaction 3: Conversion of P5C to L-Pro
Inputs: 1PYR-5COOH + NAD(P)H + H+
Outputs: L-Pro + NAD(P)+
Location: cytosol
Catalysed by: P5CR, pyrroline-5-carboxylate reductase activity (EC 1.5.1.2)
Where:
  1PYR-5COOH = (S)-1-pyrroline-5-carboxylate
  L-Pro = L-proline zwitterion

Reaction 4: Conversion of P5C to glutamate
Inputs: 1PYR-5COOH + NAD+
Outputs: NADH + H+ + L-Glu
Location: mitochondrial matrix
Catalysed by: QL10p015763, L-glutamate gamma-semialdehyde dehydrogenase (NAD+) activity (EC 1.2.1.88)

Members (4): DELTA-OAT, LOC115957797, P5CR, QL10p015763

Pathway: Arginine degradation
Plant Reactome R-QLO-1119289; GO: obsolete L-arginine catabolic process to proline via ornithine (GO:0010121)

Part of: Amino acid biosynthesis